Organism: Pseudomonas duriflava. Proteins placed by automatic annotation (unreviewed entries).

Sub-pathway: sn-glycerol 3-phosphate from glycerol
Step 1 of 1: glycerol kinase (EC 2.7.1.30). Genes: glpK (IQ22_01620, A0A562QG01)
  glycerol + ATP = sn-glycerol 3-phosphate + ADP + H(+) [RHEA:21644]

Pathway: glycerol degradation via glycerol kinase pathway (polyol metabolism) in Pseudomonas duriflava.
